MapMan bin: protein > aa activation > alanine-tRNA ligase
Species: Eucalyptus grandis
Database: MapMan bin assignment (MapMan 3, Phytozome 201)
Identifier: 29.1.7
Parent bin: protein > aa activation

Genes assigned to this bin (2):
- LOC104421590 (alanine--tRNA ligase)
- LOC104426175 (alanine--tRNA ligase)
